Organism: Capsicum annuum
Source: MapMan bin assignment (PLAZA 5.0)

Genes assigned to this bin (1):
- CAN.G134.208

MapMan bin: Protein biosynthesis > translation initiation > Pre-Initiation Complex (PIC) module > eIF2 Met-tRNA binding factor activity > eIF2-GDP recycling complex (eIF2B) > component eIF2B-epsilon
Identifier: 17.4.1.2.3.5
Parent bin: Protein biosynthesis > translation initiation > Pre-Initiation Complex (PIC) module > eIF2 Met-tRNA binding factor activity > eIF2-GDP recycling complex (eIF2B)
